Polypeptide chain elongation in Vreelandella aquamarina

Class: Protein biosynthesis. Proteins placed by automatic annotation (unreviewed entries).

Other members. Genes: efp (HMEPL2_09710, A0A1N6D4N5)
